A KEGG organism pathway
Organism: Zeus faber (John dory) (Eukaryotes > Animals > Fishes > Zeiformes)
The steps and any description are KEGG's general ones. This genome's genes are matched to them by orthology.
Only part of this genome's gene assignments is listed here.

Interactions and regulation (reference wiring, genes placed by orthology):
abi2b/LOC307243988 activates LOC307228658/LOC307228717/LOC307236559.
cdh23/LOC307242269 dissociates from ctnnd1 group (ctnnd1, ctnnd2b, ctnnd2a, LOC307236035).
rock1 indirectly activates LOC307242377/LOC307246071.
axin2 activates apc2.
ctnna2/ctnna1 inhibits LOC307242377/LOC307246071.
cdh23/LOC307242269 binds ctnnd1 group.
cdh23/LOC307242269 activates egfra, fgfr1a/fgfr1b, met, flt4, igf1ra and pdgfra/pdgfrb.
ctnnd1 group activates arhgap35a/arhgap35b.
ctnna2/ctnna1 binds actn4/actn1.
ctnna2/ctnna1 activates nf2a/nf2b.
egfra indirectly activates rras2/rras.
rras2/rras activates raf1a.
abi2b/LOC307243988 activates LOC307228658/LOC307228717/LOC307236559.
LOC307242687/LOC307245636 binds cdh23.
cdh23 binds ush1c/ush1ga/ush1gb.
ush1c/ush1ga/ush1gb binds myo7ab/LOC307234854.
cdh23 binds LOC307242687/LOC307245636.
LOC307242687/LOC307245636 binds the complex of lhfpl4a group (lhfpl4a, lhfpl5a, lhfpl5b, lhfpl2a, lhfpl3, LOC307231990, LOC307232567, LOC307235008, LOC307241018) + tmie + cib2.
celsr3 group (celsr3, celsr2, celsr1a, LOC307232048) binds the complex of celsr3 group + LOC307237953 group (LOC307237953, LOC307244035, LOC307246837, LOC307247881).

Genes:
apc2 (307247929): adenomatosis polyposis coli protein [K02085]
fzd1 (307233832): frizzled 1/7 [K02432]
LOC307244141 (307244141): frizzled 1/7 [K02432]
fzd7b (307248236): frizzled 1/7 [K02432]
tcf7 (307240381): transcription factor 7 [K02620]
egfra (307238154): epidermal growth factor receptor [K04361; EC 2.7.10.1]
fgfr1a (307232769): fibroblast growth factor receptor 1 [K04362; EC 2.7.10.1]
fgfr1b (307243190): fibroblast growth factor receptor 1 [K04362; EC 2.7.10.1]
pdgfra (307238123): platelet-derived growth factor receptor alpha [K04363; EC 2.7.10.1]
raf1a (307241156): RAF proto-oncogene serine/threonine-protein kinase [K04366; EC 2.7.11.1]
mapk1 (307232466): mitogen-activated protein kinase 1/3 [K04371; EC 2.7.11.24]
mapk3 (307237250): mitogen-activated protein kinase 1/3 [K04371; EC 2.7.11.24]
axin2 (307236921): axin 2 [K04385]
mapk9 (307236288): mitogen-activated protein kinase 8/9/10 (c-Jun N-terminal kinase) [K04440; EC 2.7.11.24]
mapk8a (307242648): mitogen-activated protein kinase 8/9/10 (c-Jun N-terminal kinase) [K04440; EC 2.7.11.24]
mapk10 (307242851): mitogen-activated protein kinase 8/9/10 (c-Jun N-terminal kinase) [K04440; EC 2.7.11.24]
mapk8b (307245725): mitogen-activated protein kinase 8/9/10 (c-Jun N-terminal kinase) [K04440; EC 2.7.11.24]
mapk14b (307230010): p38 MAP kinase [K04441; EC 2.7.11.24]
mapk12a (307231287): p38 MAP kinase [K04441; EC 2.7.11.24]
LOC307241016 (307241016): p38 MAP kinase [K04441; EC 2.7.11.24]
mapk14a (307241041): p38 MAP kinase [K04441; EC 2.7.11.24]
mapk13 (307241124): p38 MAP kinase [K04441; EC 2.7.11.24]
mapk11 (307246158): p38 MAP kinase [K04441; EC 2.7.11.24]
mapk12b (307246543): p38 MAP kinase [K04441; EC 2.7.11.24]
LOC307242377 (307242377): inhibitor of nuclear factor kappa-B kinase subunit alpha [K04467; EC 2.7.11.10]
LOC307246071 (307246071): inhibitor of nuclear factor kappa-B kinase subunit alpha [K04467; EC 2.7.11.10]
LOC307237953 (307237953): vang-like [K04510]
LOC307244035 (307244035): vang-like [K04510]
LOC307246837 (307246837): vang-like [K04510]
LOC307247881 (307247881): vang-like [K04510]
daam2 (307239125): dishevelled associated activator of morphogenesis [K04512]
daam1b (307247923): dishevelled associated activator of morphogenesis [K04512]
rock1 (307238005): Rho-associated protein kinase 1 [K04514; EC 2.7.11.39]
LOC307232048 (307232048): cadherin EGF LAG seven-pass G-type receptor 1 [K04600]
celsr1a (307246451): cadherin EGF LAG seven-pass G-type receptor 1 [K04600]
celsr2 (307230739): cadherin EGF LAG seven-pass G-type receptor 2 [K04601]
celsr3 (307240632): cadherin EGF LAG seven-pass G-type receptor 3 [K04602]
scn2b (307235115): voltage-gated sodium channel type II beta [K04846]
LOC307234921 (307234921): voltage-gated sodium channel type IV beta [K04848]
scn4bb (307240402): voltage-gated sodium channel type IV beta [K04848]
igf1ra (307232054): insulin-like growth factor 1 receptor [K05087; EC 2.7.10.1]
pdgfrb (307235776): platelet-derived growth factor receptor beta [K05089; EC 2.7.10.1]
flt4 (307236236): FMS-like tyrosine kinase 4 [K05097; EC 2.7.10.1]
met (307232037): proto-oncogene tyrosine-protein kinase Met [K05099; EC 2.7.10.1]
gabrb4 (307240057): gamma-aminobutyric acid receptor subunit theta [K05192]
ctnnd1 (307228986): catenin (cadherin-associated protein), delta 1 [K05690]
LOC307236035 (307236035): catenin (cadherin-associated protein), delta 1 [K05690]
ctnna2 (307229605): catenin alpha [K05691]
ctnna1 (307236078): catenin alpha [K05691]
actn4 (307235007): actinin alpha 1/4 [K05699]
actn1 (307239157): actinin alpha 1/4 [K05699]
arhgap35a (307235423): glucocorticoid receptor DNA-binding factor 1 [K05732]
arhgap35b (307240275): glucocorticoid receptor DNA-binding factor 1 [K05732]
enah (307248105): enabled [K05746]
abi2b (307227590): abl interactor 2 [K05751]
LOC307243988 (307243988): abl interactor 2 [K05751]
LOC307228658 (307228658): actin related protein 2/3 complex, subunit 1A/1B [K05757]
LOC307228717 (307228717): actin related protein 2/3 complex, subunit 1A/1B [K05757]
LOC307236559 (307236559): actin related protein 2/3 complex, subunit 1A/1B [K05757]
pals1a (307239073): MAGUK p55 subfamily member 5 [K06091]
pals1b (307244622): MAGUK p55 subfamily member 5 [K06091]
aph1b (307227943): gamma-secretase subunit APH-1 [K06172]
LOC307235221 (307235221): vasodilator-stimulated phosphoprotein [K06274]
adam10a (307227963): disintegrin and metalloproteinase domain-containing protein 10 [K06704; EC 3.4.24.81]
LOC307231752 (307231752): disintegrin and metalloproteinase domain-containing protein 10 [K06704; EC 3.4.24.81]
LOC307236083 (307236083): disintegrin and metalloproteinase domain-containing protein 10 [K06704; EC 3.4.24.81]
LOC307242269 (307242269): cadherin 11, type 2, OB-cadherin [K06803]
cdh23 (307242134): cadherin 23 [K06813]
gja1b (307247953): gap junction alpha-1 protein [K07372]
desma (307243727): desmin [K07610]
desmb (307248239): desmin [K07610]
rras2 (307227644): Ras-related protein R-Ras2 [K07830]
rras (307236623): Ras-related protein R-Ras2 [K07830]
LOC307234854 (307234854): myosin VIIa [K10359]
myo7ab (307240448): myosin VIIa [K10359]
LOC307227599 (307227599): 14-3-3 protein beta/theta/zeta [K16197]
LOC307230426 (307230426): 14-3-3 protein beta/theta/zeta [K16197]
LOC307236339 (307236339): 14-3-3 protein beta/theta/zeta [K16197]
LOC307239076 (307239076): 14-3-3 protein beta/theta/zeta [K16197]
LOC307241540 (307241540): 14-3-3 protein beta/theta/zeta [K16197]
LOC307242687 (307242687): protocadherin-15 [K16500]
LOC307245636 (307245636): protocadherin-15 [K16500]
nf2a (307232270): merlin [K16684]
nf2b (307239791): merlin [K16684]
ush1c (307231217): harmonin [K21877]
ush1ga (307236683): Usher syndrome type-1G protein [K21878]
ush1gb (307245971): Usher syndrome type-1G protein [K21878]
ctnnd2b (307238088): catenin delta-2 [K23491]
ctnnd2a (307244815): catenin delta-2 [K23491]
cib2 (307232081): calcium and integrin-binding protein 2 [K23837]
lhfpl4a (307230020): LHFPL tetraspan subfamily member protein [K23893]
lhfpl5a (307230678): LHFPL tetraspan subfamily member protein [K23893]
LOC307231990 (307231990): LHFPL tetraspan subfamily member protein [K23893]
LOC307232567 (307232567): LHFPL tetraspan subfamily member protein [K23893]
LOC307235008 (307235008): LHFPL tetraspan subfamily member protein [K23893]
lhfpl5b (307240746): LHFPL tetraspan subfamily member protein [K23893]
LOC307241018 (307241018): LHFPL tetraspan subfamily member protein [K23893]
lhfpl2a (307243464): LHFPL tetraspan subfamily member protein [K23893]
lhfpl3 (307246753): LHFPL tetraspan subfamily member protein [K23893]
tmie (307238452): transmembrane inner ear expressed protein [K23907]

The pathway described above: Cadherin signaling - Zeus faber (John dory)
KEGG pathway zfa04519
